Pathway: ABC transporters - Latilactobacillus graminis
KEGG pathway lgm02010
Organism: Latilactobacillus graminis (Prokaryotes > Bacteria > Bacilli > Latilactobacillus)
The steps and any description are KEGG's general ones. This genome's genes are matched to them by orthology.
Class: Environmental Information Processing > Membrane transport

Interactions and regulation (reference wiring, genes placed by orthology)
  Orthophosphate is linked to the complex of pstB/LG542_06700 [pstB] + pstA + pstC + pstS (relation type not given).
  L-Glutamine is linked to the complex of LG542_02540 [glnQ] + LG542_02535 [glnH] (relation type not given).
  Spermidine/Putrescine is linked to the complex of LG542_03095 [potA] + LG542_03100 [potB] + LG542_03105 [potC] + LG542_03110 [potD] (relation type not given).
  Bacitracin is linked to the complex of LG542_02710 [bceA] + LG542_02715 [bceB] (relation type not given).
  L-Arginine/L-Lysine/L-Histidine is linked to the complex of LG542_05435 [artQ] + LG542_05430 [artR] (relation type not given).
  Maltose/Maltodextrin is linked to ugpC (relation type not given).
  Betaine/Choline/L-Proline is linked to the complex of LG542_07635 [proV] + LG542_07630 [proW] + LG542_07625 [proX] (relation type not given).
  Betaine/Choline/L-Proline is linked to the complex of LG542_00180 [opuA]/LG542_00565 [opuA] + LG542_00175 [opuBD] + LG542_00170 [opuC]/LG542_00570 [opuC] (relation type not given).
  Galactose oligosaccharide/Cyclomaltodextrin/Maltodextrin is linked to ugpC (relation type not given).
  Melibiose/Raffinose/Isomaltotriose is linked to ugpC (relation type not given).
  Mannitol/D-Sorbitol is linked to ugpC (relation type not given).
  D-Methionine is linked to the complex of LG542_04170 [metN] + LG542_04175 [metI] + LG542_04180 [metQ] (relation type not given).
  Sucrose/Maltose/alpha,alpha-Trehalose is linked to ugpC (relation type not given).
  Aldotetraouronic acid is linked to the complex of LG542_00535 [lplC] + LG542_00530 [lplB] + LG542_00540 [lplA] (relation type not given).
  Oligopeptide is linked to the complex of LG542_06120 [oppF] + LG542_06125 [oppD] + LG542_06130 [oppC] + LG542_06135 [oppB] + LG542_06140 [oppA] (relation type not given).
  Cellobiose is linked to ugpC (relation type not given).
  alpha-1,5-L-Arabinobiose/alpha-1,5-L-Arabinotriose/alpha-1,5-L-Arabinotetraose is linked to ugpC (relation type not given).
  Chitobiose is linked to ugpC (relation type not given).
  Manganese is linked to the complex of LG542_08485 [mntA] + LG542_08480 [mntB] + LG542_08475 [mntC] (relation type not given).
  D-Glucose/D-Mannose is linked to ugpC (relation type not given).
  AI-2/D-Ribose/D-Xylose is linked to the complex of LG542_08175 [rbsA] + rbsC + LG542_08165 [rbsB] (relation type not given).
  Cobalt ion is linked to the complex of LG542_05700 [cbiQ] + cbiM + LG542_05705 [cbiO] (relation type not given).
  Nickel is linked to the complex of LG542_05700 [cbiQ] + cbiM + LG542_05705 [cbiO] (relation type not given).
  Biotin is linked to LG542_04230 [bioY] (relation type not given).
  Biotin is linked to the complex of LG542_00735 [ecfT]/LG542_01190 [ecfT] + LG542_01180 [ecfA1] + LG542_04230 [bioY] + LG542_01185 [ecfA2] (relation type not given).

Genes
  LG542_03110: ABC transporter substrate-binding protein [K11069]
  LG542_03105: ABC transporter permease [K11070]
  LG542_03100: ABC transporter permease [K11071]
  LG542_03095: ABC transporter ATP-binding protein [K11072; EC 7.6.2.11]
  LG542_07625: glycine/betaine ABC transporter [K02002]
  LG542_07630: proline/glycine betaine ABC transporter permease [K02001]
  LG542_07635: glycine betaine/L-proline ABC transporter ATP-binding protein [K02000; EC 7.6.2.9]
  LG542_00170: osmoprotectant ABC transporter substrate-binding protein [K05845]
  LG542_00570: ABC transporter permease/substrate-binding protein [K05845]
  LG542_00175: ABC transporter permease [K05846]
  LG542_00180: betaine/proline/choline family ABC transporter ATP-binding protein [K05847; EC 7.6.2.9]
  LG542_00565: ABC transporter ATP-binding protein [K05847; EC 7.6.2.9]
  ugpC (LG542_00495): sn-glycerol-3-phosphate ABC transporter ATP-binding protein UgpC [K10112; EC 7.5.2.-]
  LG542_00540: extracellular solute-binding protein [K17318]
  LG542_00530: sugar ABC transporter permease [K17319]
  LG542_00535: carbohydrate ABC transporter permease [K17320]
  LG542_08165: D-ribose ABC transporter substrate-binding protein [K10439]
  rbsC (LG542_08170): ribose ABC transporter permease [K10440]
  LG542_08175: sugar ABC transporter ATP-binding protein [K10441; EC 7.5.2.7]
  rbsD (LG542_08180): D-ribose pyranase [K06726; EC 5.4.99.62]
  pstS (LG542_00990): phosphate ABC transporter substrate-binding protein PstS family protein [K02040]
  pstS (LG542_06720): phosphate ABC transporter substrate-binding protein PstS family protein [K02040]
  pstC (LG542_06715): phosphate ABC transporter permease subunit PstC [K02037]
  pstA (LG542_06710): phosphate ABC transporter permease PstA [K02038]
  LG542_06700: phosphate ABC transporter ATP-binding protein [K02036; EC 7.3.2.1]
  pstB (LG542_06705): phosphate ABC transporter ATP-binding protein [K02036; EC 7.3.2.1]
  LG542_02535: ABC transporter permease subunit [K10036]
  LG542_02540: amino acid ABC transporter ATP-binding protein [K10038; EC 7.4.2.1]
  LG542_05435: ABC transporter substrate-binding protein/permease [K17077]
  LG542_05430: amino acid ABC transporter ATP-binding protein [K23060; EC 7.4.2.1]
  LG542_04180: MetQ/NlpA family ABC transporter substrate-binding protein [K02073]
  LG542_04175: ABC transporter permease [K02072]
  LG542_04170: methionine ABC transporter ATP-binding protein [K02071]
  LG542_06140: peptide ABC transporter substrate-binding protein [K15580]
  LG542_06135: ABC transporter permease [K15581]
  LG542_06130: ABC transporter permease [K15582]
  LG542_06125: ABC transporter ATP-binding protein [K15583]
  LG542_06120: ABC transporter ATP-binding protein [K10823]
  LG542_08475: metal ABC transporter substrate-binding protein [K19975]
  LG542_08480: metal ABC transporter permease [K19976]
  LG542_08485: metal ABC transporter ATP-binding protein [K19973; EC 7.2.2.5]
  cbiM (LG542_05695): cobalt transporter CbiM [K02007]
  LG542_05700: cobalt ABC transporter permease [K02008]
  LG542_05705: ABC transporter ATP-binding protein [K02006]
  LG542_04230: hypothetical protein [K03523]
  LG542_00735: energy-coupling factor transporter transmembrane protein EcfT [K16785]
  LG542_01190: energy-coupling factor transporter transmembrane protein EcfT [K16785]
  LG542_01180: energy-coupling factor ABC transporter ATP-binding protein [K16786; EC 7.-.-.-]
  LG542_01185: energy-coupling factor ABC transporter ATP-binding protein [K16787; EC 7.-.-.-]
  LG542_07855: ABC transporter permease [K11051]
  LG542_07860: ABC transporter ATP-binding protein [K11050]
  LG542_02715: ABC transporter permease [K11632]
  LG542_02710: ABC transporter ATP-binding protein [K11631]
  LG542_06740: ABC transporter permease [K09811]
  ftsE (LG542_06745): cell division ATP-binding protein FtsE [K09812]
  LG542_02865: ABC transporter permease [K16919]
  LG542_02860: ABC transporter ATP-binding protein [K16921]
  LG542_00510: ABC transporter ATP-binding protein [K18889]
  LG542_03545: ATP-binding cassette domain-containing protein [K18889]
  LG542_00515: ABC transporter ATP-binding protein [K18890]
  LG542_03550: ABC transporter ATP-binding protein [K18890]
  LG542_04020: ABC transporter ATP-binding protein [K18887]
  LG542_05590: ABC transporter ATP-binding protein [K18887]
  LG542_04025: ABC transporter ATP-binding protein [K18888]
  LG542_05585: ABC transporter ATP-binding protein [K18888]
  abc-f (LG542_08305): ABC-F type ribosomal protection protein [K19350]
